EMBL GEMs Flavobacterium caeni CGMCC 1 7031: Transport, Outer Membrane Porin
Organism: Flavobacterium caeni CGMCC 1 7031
60 reactions and 3 genes.
The model file names no subsystems; reactions are grouped by the subsystem or pathway that their identifiers have in BiGG, VMH, KEGG or MetaCyc, so a group may be only a fragment of its pathway.

1. Acetate transport via diffusion (extracellular to periplasm) (ACtex)
   Acetate [extracellular space] <=> Acetate [periplasm]
   Genes: WP_091141558.1

2. GlcNAc-anhMurNAc transport via diffusion (extracellular to periplasm) (ANHGMtex)
   N-Acetyl-D-glucosamine(anhydrous)N-Acetylmuramic acid [extracellular space] <=> N-Acetyl-D-glucosamine(anhydrous)N-Acetylmuramic acid [periplasm]

3. L-asparagine transport via diffusion (extracellular to periplasm) (ASNtex)
   L-Asparagine [extracellular space] <=> L-Asparagine [periplasm]

4. Arsenite transport via diffusion (extracellular to periplasm) (ASO3tex)
   Arsenite [extracellular space] <=> Arsenite [periplasm]

5. Butyrate transport via diffusion (extracellular to periplasm) (BUTtex)
   Butyrate (n-C4:0) [extracellular space] <=> Butyrate (n-C4:0) [periplasm]
   Genes: WP_091141558.1

6. Calcium (Ca+2) transport via diffusion (extracellular to periplasm) (CA2tex), EC 3.6.3.8
   Calcium [extracellular space] <=> Calcium [periplasm]
   Genes: WP_091141558.1

7. Cadmium (Cd+2) transport via diffusion (extracellular to periplasm) (CD2tex)
   Cadmium [extracellular space] <=> Cadmium [periplasm]
   Genes: WP_091141558.1

8. Cellobiose transport transport via diffusion extracellular to periplasm (CLBtex)
   Cellobiose [extracellular space] <=> Cellobiose [periplasm]
   Genes: WP_091141336.1

9. Cellobiose transport via permease (CLBtpp)
   Cellobiose [periplasm] => Cellobiose [cytosol]

10. Chloride (Cl-1) transport via diffusion (extracellular to periplasm) (CLtex)
   Chloride [extracellular space] <=> Chloride [periplasm]
   Genes: WP_091141558.1

11. CO2 transport via diffusion (extracellular to periplasm) (CO2tex)
   CO2 [extracellular space] <=> CO2 [periplasm]
   Genes: WP_091141558.1

12. Copper (Cu+2) transport via diffusion (extracellular to periplasm) (CU2tex)
   Cu2+ [extracellular space] <=> Cu2+ [periplasm]
   Genes: WP_091141558.1

13. Copper (Cu+1) transport via diffusion (extracellular to periplasm) (CUtex)
   Cu+ [extracellular space] <=> Cu+ [periplasm]
   Genes: WP_091141558.1

14. D-Alanine transport via diffusion (extracellular to periplasm) (DALAtex)
   D-Alanine [extracellular space] <=> D-Alanine [periplasm]

15. D-arabinose transport via diffusion (extracellular to periplasm) (DARBtex)
   D Arabinose [extracellular space] <=> D Arabinose [periplasm]
   Genes: WP_091141336.1

16. Deoxyguanosine transport via diffusion (extracellular to periplasm) (DGSNtex)
   Deoxyguanosine [extracellular space] <=> Deoxyguanosine [periplasm]

17. Deoxyinosine transport via diffusion (extracellular to periplasm) (DINStex)
   Deoxyinosine [extracellular space] <=> Deoxyinosine [periplasm]

18. Ethanol transport via diffusion (extracellular to periplasm) (ETOHtex)
   Ethanol [extracellular space] <=> Ethanol [periplasm]
   Genes: WP_091141558.1

19. Iron (II) transport via diffusion (extracellular to periplasm) (FE2tex)
   Fe2+ [extracellular space] <=> Fe2+ [periplasm]
   Genes: WP_091141558.1

20. Iron (III) transport via diffusion (extracellular to periplasm) (FE3tex)
   Fe3+ [extracellular space] <=> Fe3+ [periplasm]
   Genes: WP_091141558.1

21. Formate transport via diffusion (extracellular to periplasm) (FORtex)
   Formate [extracellular space] <=> Formate [periplasm]
   Genes: WP_091141558.1

22. Fumarate transport via diffusion (extracellular to periplasm) (FUMtex)
   Fumarate [extracellular space] <=> Fumarate [periplasm]

23. D-glucose 1-phosphate transport via diffusion (G1Ptex)
   D-Glucose 1-phosphate [extracellular space] <=> D-Glucose 1-phosphate [periplasm]

24. D-galactose 1-phosphate transport via diffusion (extracellular to periplasm) (GAL1Ptex)
   Alpha-D-Galactose 1-phosphate [extracellular space] <=> Alpha-D-Galactose 1-phosphate [periplasm]

25. D-galactose transport via diffusion (extracellular to periplasm) (GALtex)
   D-Galactose [extracellular space] <=> D-Galactose [periplasm]

26. D-gluconate transport via diffusion (extracellular to periplasm) (GLCNtex)
   D-Gluconate [extracellular space] <=> D-Gluconate [periplasm]

27. D-glucuronat transport via diffusion (extracellular to periplasm) (GLCURtex)
   D-Glucuronate [extracellular space] <=> D-Glucuronate [periplasm]
   Genes: WP_091141558.1

28. L-glutamine transport via diffusion (extracellular to periplasm) (GLNtex)
   L-Glutamine [extracellular space] <=> L-Glutamine [periplasm]

29. Glycerol transport via diffusion (extracellular to periplasm) (GLYCtex)
   Glycerol [extracellular space] <=> Glycerol [periplasm]
   Genes: WP_091141558.1

30. Guanosine transport via diffusion (extracellular to periplasm) (GSNtex)
   Guanosine [extracellular space] <=> Guanosine [periplasm]

31. Glutathione transport via diffusion (extracellular to periplasm) (GTHRDtex)
   Reduced glutathione [extracellular space] <=> Reduced glutathione [periplasm]

32. H2O transport via diffusion (extracellular to periplasm) (H2Otex)
   H2O [extracellular space] <=> H2O [periplasm]
   Genes: WP_091141558.1 or WP_091147079.1 (can also be spontaneous)

33. Hydrogen transport via diffusion (extracellular to periplasm) (H2tex)
   H2 [extracellular space] <=> H2 [periplasm]
   Genes: WP_091141558.1

34. Proton transport via diffusion (extracellular to periplasm) (Htex)
   H+ [extracellular space] <=> H+ [periplasm]
   Genes: WP_091141558.1

35. Hypoxanthine transport via diffusion (extracellular to periplasm) (HYXNtex)
   Hypoxanthine [extracellular space] <=> Hypoxanthine [periplasm]
   Genes: WP_091141558.1

36. Inositol transport via diffusion (extracellular to periplasm) (INSTtex)
   Myo-Inositol [extracellular space] <=> Myo-Inositol [periplasm]

37. Potassium transport via diffusion (extracellular to periplasm) (Ktex)
   Potassium [extracellular space] <=> Potassium [periplasm]
   Genes: WP_091141558.1

38. L-alanyl-D-glutamate transport via diffusion (extracellular to periplasm) (LALADGLUtex)
   L-alanine-D-glutamate [extracellular space] <=> L-alanine-D-glutamate [periplasm]

39. L-leucine transport via diffusion (extracellular to periplasm) (LEUtex)
   L-Leucine [extracellular space] <=> L-Leucine [periplasm]
   Genes: WP_091141558.1

40. Methanol transport via diffusion (extracellular to periplasm) (MEOHtex)
   Methanol [extracellular space] <=> Methanol [periplasm]
   Genes: WP_091141558.1

41. Magnesium (Mg+2) transport via diffusion (extracellular to periplasm) (MG2tex)
   Magnesium [extracellular space] <=> Magnesium [periplasm]
   Genes: WP_091141558.1

42. Sodium transport via diffusion (extracellular to periplasm) (NAtex)
   Sodium [extracellular space] <=> Sodium [periplasm]
   Genes: WP_091141558.1

43. Ammonia transport via diffusion (extracellular to periplasm) (NH4tex)
   Ammonium [extracellular space] <=> Ammonium [periplasm]
   Genes: WP_091141558.1 (can also be spontaneous)

44. Nickel transport via diffusion (extracellular to periplasm) (NI2tex)
   Nickel [extracellular space] <=> Nickel [periplasm]
   Genes: WP_091141558.1

45. NMN transport via diffusion (extracellular to periplasm) (NMNtex)
   NMN [extracellular space] <=> NMN [periplasm]

46. Nitrite transport via diffusion (extracellular to periplasm) (NO2tex)
   Nitrite [extracellular space] <=> Nitrite [periplasm]
   Genes: WP_091141558.1

47. Nitrate transport via diffusion (extracellular to periplasm) (NO3tex)
   Nitrate [extracellular space] <=> Nitrate [periplasm]
   Genes: WP_091141558.1

48. Oxaloacetate transport via diffusion extracellular to periplasm (OAAtex), EC 5.3.2.2
   Oxaloacetate [extracellular space] <=> Oxaloacetate [periplasm]

49. Orotate transport via diffusion (extracellular to periplasm) (OROTtex)
   Orotate [extracellular space] <=> Orotate [periplasm]

50. Phosphate transport via diffusion (extracellular to periplasm) (PItex)
   Phosphate [extracellular space] <=> Phosphate [periplasm]
   Genes: WP_091141558.1

51. Propionate transport via diffusion (PPAtex)
   Propionate (n-C3:0) [extracellular space] <=> Propionate (n-C3:0) [periplasm]
   Genes: WP_091141558.1

52. Pyruvate transport via diffusion (extracellular to periplasm) (PYRtex)
   Pyruvate [extracellular space] <=> Pyruvate [periplasm]
   Genes: WP_091141558.1

53. Raffinose transport transport via diffusion extracellular to periplasm (RAFFtex)
   Raffinose [extracellular space] <=> Raffinose [periplasm]
   Genes: WP_091141336.1

54. Shikimate transport via diffusion (extracellular to periplasm) (SKMtex)
   Shikimate [extracellular space] <=> Shikimate [periplasm]

55. Sulfate transport via diffusion (extracellular to periplasm) (SO4tex)
   Sulfate [extracellular space] <=> Sulfate [periplasm]
   Genes: WP_091141558.1

56. Succinate transport via diffusion (extracellular to periplasm) (SUCCtex)
   Succinate [extracellular space] <=> Succinate [periplasm]

57. Taurine transport via diffusion (extracellular to periplasm) (TAURtex)
   Taurine [extracellular space] <=> Taurine [periplasm]
   Genes: WP_091141558.1

58. L-valine transport via diffusion (extracellular to periplasm) (VALtex)
   L-Valine [extracellular space] <=> L-Valine [periplasm]
   Genes: WP_091141558.1

59. L-xylulose transport via diffusion (extracellular to periplasm) (XYLUtex)
   L-Xylulose [extracellular space] <=> L-Xylulose [periplasm]

60. Zinc (Zn+2) transport via diffusion (extracellular to periplasm) (Zn2tex)
   Zinc [extracellular space] <=> Zinc [periplasm]
   Genes: WP_091141558.1